formate assimilation into 5,10-methylenetetrahydrofolate in Chlorella ohadii
Subsystem of Chlorella Ohadii GEM (fayazsoleymani/c_ohadii_GEM), a genome-scale metabolic model of Chlorella ohadii. It holds 5 reactions and 3 genes.
The model file names no subsystems; reactions are grouped by the subsystem or pathway that their identifiers have in BiGG, VMH, KEGG or MetaCyc, so a group may be only a fragment of its pathway.

- phosphate + ADP + FORMYL-THF-GLU-N → formate + ATP + THF-GLU-N in the cytoplasm. formate--tetrahydrofolate ligase;formyltetrahydrofolate synthetase;formate:tetrahydrofolate ligase;formate:tetrahydropteroylpolyglutamate ligase;formate-tetrahydrofolate ligase (EC 6.3.4.3), encoded by KAI7838192.1.
- H+ + FORMYL-THF-GLU-N → 5-10-METHENYL-THF-GLU-N + H2O in the cytoplasm. methenyltetrahydrofolate cyclohydrolase;methenyl tetrahydrofolate cyclohydrolase;5,10-methenyl-tetrahydropteroyl-[gamma-Glu] 5-hydrolase (decyclizing);5,10-methenyltetrahydrofolate 5-hydrolase (decyclizing), encoded by KAI7838192.1 and KAI7845704.1.
- 5-10-METHENYL-THF-GLU-N + NADPH → METHYLENE-THF-GLU-N + NADP+ in the cytoplasm. NADP-dependent methylenetetrahydrofolate dehydrogenase;NADP+-dependent methylenetetrahydrofolate dehydrogenase;NADP-dependent methylene tetrahydrofolate dehydrogenase;5,10-methylenetetrahydrofolate:NADP+ oxidoreductase, encoded by KAI7838192.1 and KAI7845704.1.
- FORMYL-THF-GLU-N + H+ → H2O + 5-10-METHENYL-THF-GLU-N in the mitochondrion. methenyltetrahydrofolate cyclohydrolase;methenyl tetrahydrofolate cyclohydrolase;5,10-methenyl-tetrahydropteroyl-[gamma-Glu] 5-hydrolase (decyclizing);5,10-methenyltetrahydrofolate 5-hydrolase (decyclizing)_mitochondrion, encoded by KAI7845206.1.
- NADPH + 5-10-METHENYL-THF-GLU-N → NADP+ + METHYLENE-THF-GLU-N in the mitochondrion. NADP-dependent methylenetetrahydrofolate dehydrogenase;NADP+-dependent methylenetetrahydrofolate dehydrogenase;NADP-dependent methylene tetrahydrofolate dehydrogenase;5,10-methylenetetrahydrofolate:NADP+ oxidoreductase_mitochondrion, encoded by KAI7845206.1.